NAD(+) biosynthesis in Streptomyces chartreusis NRRL 3882

Class: Cofactor biosynthesis. Proteins placed by automatic annotation (unreviewed entries).

Sub-pathway: iminoaspartate from L-aspartate (oxidase route)
Step 1 of 1: L-aspartate oxidase (EC 1.4.3.16). Genes: nadB_2 (SCNRRL3882_3496, A0A2N9B9J3)
  L-aspartate + O2 = iminosuccinate + H2O2 [RHEA:25876]

Sub-pathway: nicotinate D-ribonucleotide from nicotinate
Step 1 of 1: nicotinate phosphoribosyltransferase (EC 6.3.4.21). Genes: pncB2 (SCNRRL3882_4972, A0A2N9BDV0)
  5-phospho-alpha-D-ribose 1-diphosphate + nicotinate + ATP + H2O = nicotinate beta-D-ribonucleotide + ADP + phosphate + diphosphate [RHEA:36163]

Sub-pathway: quinolinate from L-kynurenine
Step 2 of 3: kynureninase (EC 3.7.1.3). Genes: kynU (SCNRRL3882_3687, A0A2N9BA51)
  L-kynurenine + H2O = anthranilate + L-alanine + H(+) [RHEA:16813]
  3-hydroxy-L-kynurenine + H2O = 3-hydroxyanthranilate + L-alanine + H(+) [RHEA:25143]

Sub-pathway: quinolinate from iminoaspartate
Step 1 of 1: quinolinate synthase (EC 2.5.1.72). Genes: nadA (SCNRRL3882_5833, A0A2N9BGD0)
  iminosuccinate + dihydroxyacetone phosphate = quinolinate + phosphate + 2 H2O + H(+) [RHEA:25888]

Sub-pathway: nicotinate D-ribonucleotide from quinolinate
Step 1 of 1: nicotinate-nucleotide diphosphorylase (carboxylating) (EC 2.4.2.19). Genes: nadC (SCNRRL3882_3495, A0A2N9B9L3)
  nicotinate beta-D-ribonucleotide + CO2 + diphosphate = quinolinate + 5-phospho-alpha-D-ribose 1-diphosphate + 2 H(+) [RHEA:12733]

Sub-pathway: deamido-NAD(+) from nicotinate D-ribonucleotide
Step 1 of 1: nicotinate-nucleotide adenylyltransferase (EC 2.7.7.18). Genes: nadD (SCNRRL3882_5352, A0A2N9BEY6)
  nicotinate beta-D-ribonucleotide + ATP + H(+) = deamido-NAD(+) + diphosphate [RHEA:22860]

Sub-pathway: NAD(+) from deamido-NAD(+) (L-Gln route)
Step 1 of 1: NAD(+) synthase (glutamine-hydrolyzing) (EC 6.3.5.1). Genes: nadE (SCNRRL3882_5750, A0A2N9BFZ0)
  deamido-NAD(+) + L-glutamine + ATP + H2O = L-glutamate + AMP + diphosphate + NAD(+) + H(+) [RHEA:24384]
